Jasmonic acid biosynthesis

Organism: Arachis ipaensis
Source: Plant Reactome R-AIP-1119332; GO: jasmonic acid biosynthetic process (GO:0009695)

Inferred computationally, by protein orthology, from the curated rice pathway; names of forms and residue numbers follow that pathway's proteins.

Part of: Hormone signaling, transport, and metabolism

Steps in order:

Reaction 1: Allene-oxide cyclase
12,13(S)-epoxylinolenate => 12-oxo-cis-10,15-phytodienoate
Location: cytosol
Catalysed by: Homologues of allene oxide cyclase 4 (LOC_OS03G32314.1), allene-oxide cyclase activity (EC 5.3.99.6)
Where:
  12,13(S)-epoxylinolenate = (9Z,13S,15Z)-12,13-epoxyoctadeca-9,11,15-trienoic acid
  12-oxo-cis-10,15-phytodienoate = (15Z)-12-oxophyto-10,15-dienoic acid
  Homologues of allene oxide cyclase 4 (LOC_OS03G32314.1) = any of Araip.V48DY, Araip.Q7E6I, Araip.673NH
Next: step 2

Reaction 2: 12-oxophytodienoate reductase
NADPH + 12-oxo-cis-10,15-phytodienoate + H+ => NADP+ + 3-oxo-2-(cis-2'-pentenyl)-cyclopentane-1-octanoate
Location: cytosol
Catalysed by: Araip.S5AVW, 12-oxophytodienoate reductase activity (EC 1.3.1.42)
Where:
  3-oxo-2-(cis-2'-pentenyl)-cyclopentane-1-octanoate = 8-[(1R,2R)-3-oxo-2-{(Z)-pent-2-en-1-yl}cyclopentyl]octanoic acid

Reaction 3: a phosphatidylcholine+H2O->a 1-acyl-2-lyso-glycerophosphocholine+linolenate
PC + H2O => 1-acylglycerophosphocholine + ALA
Location: cytosol
Catalysed by: Araip.20VGU, A2-type glycerophospholipase activity (EC 3.1.1.4)
Where:
  PC = 1,2-diacyl-sn-glycero-3-phosphocholine
  ALA = alpha-linolenic acid
Next: step 4

Reaction 4: O2+linolenate->13-HPOT
ALA + O2 => 13-HPOT
Location: cytosol
Catalysed by: Linoleate 13S-lipoxygenase., linoleate 13S-lipoxygenase activity (EC 1.13.11.12)
Where:
  13-HPOT = (9Z,11E,13S,15Z)-13-hydroperoxyoctadeca-9,11,15-trienoic acid
  Linoleate 13S-lipoxygenase. = any of Homologues of lipoxygenase protein (LOC_OS03G08220.1), Araip.J97JQ, Homologues of lipoxygenase (LOC_OS02G10120.1)
  Homologues of lipoxygenase protein (LOC_OS03G08220.1) = any of Araip.VN0A4, Araip.849ER, Araip.2KP3T, Araip.Q7EYZ
  Homologues of lipoxygenase (LOC_OS02G10120.1) = any of Araip.MN7KE, Araip.HGI2J

Genes (12): Araip.20VGU, Araip.2KP3T, Araip.673NH, Araip.849ER, Araip.HGI2J, Araip.J97JQ, Araip.MN7KE, Araip.Q7E6I, Araip.Q7EYZ, Araip.S5AVW, Araip.V48DY, Araip.VN0A4